# Valine, leucine and isoleucine degradation - Vibrio metoecus
KEGG pathway vmt00280
Organism: Vibrio metoecus (Prokaryotes > Bacteria > other Gammaproteobacteria > Vibrio)
Genes are placed on KEGG's reference pathway by orthology. The organism may not use every step.
Class: Metabolism > Amino acid metabolism

Reactions
L-Leucine <=> 4-Methyl-2-oxopentanoate. L-Leucine + 2-Oxoglutarate <=> 4-Methyl-2-oxopentanoate + L-Glutamate (R01090, EC 2.6.1.42). Catalysed by branched-chain amino acid aminotransferase: ilvE (QYQ96_00090).
Enzyme N6-(dihydrolipoyl)lysine => Enzyme N6-(lipoyl)lysine. Enzyme N6-(dihydrolipoyl)lysine + NAD+ <=> Enzyme N6-(lipoyl)lysine + NADH + H+ (R07618, EC 1.8.1.4). Catalysed by dihydrolipoyl dehydrogenase: QYQ96_01275, lpdA (QYQ96_02420).
2-Methylbut-2-enoyl-CoA => (2S,3S)-3-Hydroxy-2-methylbutanoyl-CoA. (2S,3S)-3-Hydroxy-2-methylbutanoyl-CoA <=> 2-Methylbut-2-enoyl-CoA + H2O (R04204, EC 4.2.1.17). Catalysed by 3-hydroxyacyl-CoA dehydrogenase / enoyl-CoA hydratase / 3-hydroxybutyryl-CoA epimerase: fadJ (QYQ96_08805); 3-hydroxyacyl-CoA dehydrogenase / enoyl-CoA hydratase / 3-hydroxybutyryl-CoA epimerase / enoyl-CoA isomerase: fadB (QYQ96_13060).
(2S,3S)-3-Hydroxy-2-methylbutanoyl-CoA <=> 2-Methylacetoacetyl-CoA. (2S,3S)-3-Hydroxy-2-methylbutanoyl-CoA + NAD+ <=> 2-Methylacetoacetyl-CoA + NADH + H+ (R04203, EC 1.1.1.35). Catalysed by 3-hydroxyacyl-CoA dehydrogenase / enoyl-CoA hydratase / 3-hydroxybutyryl-CoA epimerase: fadJ; 3-hydroxyacyl-CoA dehydrogenase / enoyl-CoA hydratase / 3-hydroxybutyryl-CoA epimerase / enoyl-CoA isomerase: fadB.
2-Methylacetoacetyl-CoA => Propanoyl-CoA + Acetyl-CoA. Propanoyl-CoA + Acetyl-CoA <=> CoA + 2-Methylacetoacetyl-CoA (R00927, EC 2.3.1.16). Catalysed by acetyl-CoA acyltransferase: fadI (QYQ96_08810), fadA (QYQ96_13065).
Acetyl-CoA <=> Acetoacetyl-CoA. 2 Acetyl-CoA <=> CoA + Acetoacetyl-CoA (R00238, EC 2.3.1.16, 2.3.1.9). Catalysed by acetyl-CoA C-acetyltransferase: QYQ96_13860; acetyl-CoA acyltransferase: fadI, fadA.
2-Methylprop-2-enoyl-CoA => (S)-3-Hydroxyisobutyryl-CoA. 2-Methylprop-2-enoyl-CoA + H2O <=> (S)-3-Hydroxyisobutyryl-CoA (R04224, EC 4.2.1.17). Catalysed by 3-hydroxyacyl-CoA dehydrogenase / enoyl-CoA hydratase / 3-hydroxybutyryl-CoA epimerase: fadJ; 3-hydroxyacyl-CoA dehydrogenase / enoyl-CoA hydratase / 3-hydroxybutyryl-CoA epimerase / enoyl-CoA isomerase: fadB.
3-Methylcrotonyl-CoA <=> 3-Hydroxyisovaleryl-CoA. 3-Hydroxyisovaleryl-CoA <=> 3-Methylcrotonyl-CoA + H2O (R04137, EC 4.2.1.17). Catalysed by 3-hydroxyacyl-CoA dehydrogenase / enoyl-CoA hydratase / 3-hydroxybutyryl-CoA epimerase: fadJ; 3-hydroxyacyl-CoA dehydrogenase / enoyl-CoA hydratase / 3-hydroxybutyryl-CoA epimerase / enoyl-CoA isomerase: fadB.
Acetoacetate => Acetoacetyl-CoA. ATP + Acetoacetate + CoA <=> AMP + Diphosphate + Acetoacetyl-CoA (R01357, EC 6.2.1.16). Catalysed by acetoacetyl-CoA synthetase: QYQ96_16515.
L-Valine <=> 3-Methyl-2-oxobutanoic acid. L-Valine + 2-Oxoglutarate <=> 3-Methyl-2-oxobutanoic acid + L-Glutamate (R01214, EC 2.6.1.42). Catalysed by branched-chain amino acid aminotransferase: ilvE.
L-Isoleucine <=> (S)-3-Methyl-2-oxopentanoic acid. L-Isoleucine + 2-Oxoglutarate <=> (S)-3-Methyl-2-oxopentanoic acid + L-Glutamate (R02199, EC 2.6.1.42). Catalysed by branched-chain amino acid aminotransferase: ilvE.
